Selenocysteinyl-tRNA(Sec) biosynthesis in Eilatimonas milleporae

Class: Aminoacyl-tRNA biosynthesis. Proteins placed by automatic annotation (unreviewed entries).

Sub-pathway: L-seryl-tRNA(Sec) from L-serine and tRNA(Sec)
Step 1 of 1: serine--tRNA ligase (EC 6.1.1.11). Genes: serS (BXY39_2598, A0A3M0C9J4)
  tRNA(Ser) + L-serine + ATP = L-seryl-tRNA(Ser) + AMP + diphosphate + H(+) [RHEA:12292]
  tRNA(Sec) + L-serine + ATP = L-seryl-tRNA(Sec) + AMP + diphosphate + H(+) [RHEA:42580]
